# Penicillin and cephalosporin biosynthesis - Methylomonas koyamae
KEGG pathway mko00311
Organism: Methylomonas koyamae (Prokaryotes > Bacteria > other Gammaproteobacteria > Methylomonas)
Derived from the reference map by orthology, which does not show that the pathway is active here.
Class: Metabolism > Biosynthesis of other secondary metabolites

[Reactions]
* Cephalosporin C => Deacetylcephalosporin C. Cephalosporin C + H2O <=> Deacetylcephalosporin C + Acetate (R03062, EC 3.1.1.41). Catalysed by cephalosporin-C deacetylase: MKLM6_2137.
* Penicillin => 6-Aminopenicillanate. Penicillin + H2O <=> Carboxylate + 6-Aminopenicillanate (R02170, EC 3.5.1.11). Catalysed by penicillin G amidase: MKLM6_4178.
